# Fanconi anemia pathway - Anopheles coustani
KEGG pathway acos03460
Organism: Anopheles coustani (Eukaryotes > Animals > Insects > Diptera)
Derived from the reference map by orthology, which does not show that the pathway is active here.
Only part of this genome's gene assignments is listed here.
Class: Genetic Information Processing > Replication and repair

Interactions and regulation (reference wiring, genes placed by orthology)
Key: -> activation, -| inhibition, => induced expression, =| repressed expression, --- binding, -+- dissociation, ..> indirect effect, -/- lost interaction, ... state change.
131260560 [ATR] phosphorylates Fancm and FANCI
the complex of Usp1 + 131267712 [WDR48] -| Fancl
The complex of Fancm + Fancl ubiquitinates FANCI and Fancd2
Fancd2 -> 131267334 [BRCA2]
131267334 [BRCA2] -> spn-A
the complex of Blm + 131259733 [RMI1] --- Fancm; RpA-70/RPA2/RPA3
131267334 [BRCA2] -> 131260446 [RAD51L2]

Genes
DNApol-zeta (131272052): DNA polymerase zeta [K02350; EC 2.7.7.7]
DNApol-eta (131271500): DNA polymerase eta [K03509; EC 2.7.7.7]
PolI (131260458): DNA polymerase iota [K03510; EC 2.7.7.7]
Rev1 (131261968): DNA repair protein REV1 [K03515; EC 2.7.7.-]
spn-A (131259810): DNA repair protein RAD51 [K04482]
131260560: serine/threonine-protein kinase ATR [K06640; EC 2.7.11.1]
RpA-70 (131261112): replication factor A1 [K07466]
Mlh1 (131261327): DNA mismatch repair protein MLH1 [K08734]
131267334: breast cancer 2 susceptibility protein [K08775]
mus81 (131266733): crossover junction endonuclease MUS81 [K08991; EC 3.1.22.-]
Fancl (131263267): E3 ubiquitin-protein ligase FANCL [K10606; EC 2.3.2.27]
RPA2 (131265901): replication factor A2 [K10739]
RPA3 (131266052): replication factor A3 [K10740]
mei-9 (131258920): DNA excision repair protein ERCC-4 [K10848; EC 3.1.-.-]
Ercc1 (131260720): DNA excision repair protein ERCC-1 [K10849]
Pms2 (131265429): DNA mismatch repair protein PMS2 [K10858]
131260446: RAD51-like protein 2 [K10870]
Fancd2 (131271892): fanconi anemia group D2 protein [K10891]
FANCI (131262812): fanconi anemia group I protein [K10895]
Fancm (131268721): fanconi anemia group M protein [K10896]
Blm (131259585): bloom syndrome protein [K10901; EC 5.6.2.4]
131259733: RecQ-mediated genome instability protein 1 [K10990]
Usp1 (131269688): uncharacterized protein LOC131269688 [K11832; EC 3.4.19.12]
slx1 (131259248): structure-specific endonuclease subunit SLX1 [K15078; EC 3.6.1.-]
131267712: WD repeat-containing protein 48 [K15361]
